Pentose phosphate pathway in Arthrobacter rhombi

Class: Carbohydrate degradation. Proteins placed by automatic annotation (unreviewed entries).

Sub-pathway: D-glyceraldehyde 3-phosphate and beta-D-fructose 6-phosphate from D-ribose 5-phosphate and D-xylulose 5-phosphate (non-oxidative stage)
Step 2 of 3: transaldolase (EC 2.2.1.2). Genes: tal (FM101_14835, A0A1R4GVT6)
  D-sedoheptulose 7-phosphate + D-glyceraldehyde 3-phosphate = D-erythrose 4-phosphate + beta-D-fructose 6-phosphate [RHEA:17053]

Sub-pathway: D-ribulose 5-phosphate from D-glucose 6-phosphate (oxidative stage)
Step 1 of 3: glucose-6-phosphate dehydrogenase (NADP(+)) (EC 1.1.1.49); glucose-6-phosphate dehydrogenase [NAD(P)(+)] (EC 1.1.1.363). Genes: zwf (FM101_05000, A0A1R4FP47), zwf (FM101_14825, A0A1R4GWW5)
  D-glucose 6-phosphate + NADP(+) = 6-phospho-D-glucono-1,5-lactone + NADPH + H(+) [RHEA:15841]
Step 3 of 3: phosphogluconate dehydrogenase (NADP(+)-dependent, decarboxylating) (EC 1.1.1.44). Genes: FM101_08140 (A0A1R4G6T5)
  6-phospho-D-gluconate + NADP(+) = D-ribulose 5-phosphate + CO2 + NADPH [RHEA:10116]
